FMN biosynthesis in Adlercreutzia muris

Class: Cofactor biosynthesis. Proteins placed by automatic annotation (unreviewed entries).

Sub-pathway: FMN from riboflavin (ATP route)
Step 1 of 1: riboflavin kinase (EC 2.7.1.26); FAD synthase (EC 2.7.7.2). Genes: ribF (F8D48_03250, A0A7C8BRP4)
  riboflavin + ATP = FMN + ADP + H(+) [RHEA:14357]
  FMN + ATP + H(+) = FAD + diphosphate [RHEA:17237]
